Photosynthesis > photophosphorylation > chlororespiration > NADH dehydrogenase-like (NDH) complex > assembly and maintenance > assembly factor (CRR9)
Ceratophyllum demersum, MapMan bin assignment (PLAZA 5.0)

Identifier: 1.1.8.1.6.10
Parent bin: Photosynthesis > photophosphorylation > chlororespiration > NADH dehydrogenase-like (NDH) complex > assembly and maintenance

Genes assigned to this bin (1):
- CDE04G1327
